Target: Krt31
Organism: Mus musculus (translated from human by orthology)
Identifier: Q61765
Protein name: Keratin, type I cuticular Ha1

Regulation collected from pathway and interaction resources:
- Ar (Androgen receptor) regulates transcription of Krt31 [HTRIdb; PMID 20610535]
- Binding partners, no direction known: 5730409E04Rik [HuRI, IntAct; PMID 25416956, 32296183]; A3KG93 [HuRI, IntAct; PMID 23455924, 32296183]; Agr2 [HuRI, IntAct; PMID 25416956, 32296183]; Airim [HuRI, IntAct; PMID 25416956, 32296183]; Armc7 [HuRI, IntAct; PMID 25416956, 32296183]; Atn1 [HPRD, SPIKE; PMID 16713569]; Bcas2 [HINT, HuRI, IntAct; PMID 33961781, 34133714, 32296183]; Bex1 [HuRI, IntAct; PMID 25416956, 32296183]; Bex2 [HuRI, IntAct; PMID 25416956, 32296183]; Btc [HuRI, InnateDB, IntAct; PMID 25416956, 32296183]; Catip [HuRI, IntAct; PMID 25416956, 32296183]; Ccdc120 [HuRI, IntAct; PMID 25416956, 29892012]; Cchcr1 [HuRI, IntAct; PMID 25416956, 32296183]; Ccnc [HuRI, IntAct; PMID 25416956, 32296183]; Cd33 [HuRI, IntAct; PMID 25416956, 32296183]; Cdk18 [HuRI, IntAct; PMID 25416956, 32296183]; Cdkn1a [HuRI, IntAct; PMID 25416956, 32296183]; Chrng [HINT, HuRI, IntAct; PMID 25910212, 25416956, 29892012, 32296183]; Dmrt3 [HuRI, IntAct; PMID 25416956, 32296183]; Exosc5 [HINT, HuRI; PMID 34133714]; Fam110a [HuRI, IntAct; PMID 25416956, 32296183]; Fam90a1a [HuRI, IntAct; PMID 25416956, 32296183]; Fam90a1b [HuRI, IntAct; PMID 25416956, 32296183]; Fbxw5 [HuRI, IntAct; PMID 25416956, 32296183]; Gem [HuRI, IntAct; PMID 25416956, 32296183]; Gps2 [HuRI, IntAct; PMID 25416956, 32296183]; Gstp1 [HuRI, IntAct; PMID 25416956, 32296183]; Gstp2 [HuRI, IntAct; PMID 25416956, 32296183]; Hgs [HINT, HuRI, IntAct; PMID 26871637, 33961781, 25416956, 32296183]; Hoxa1 [HuRI, IntAct; PMID 25416956, 31515488, 32296183]
- Binding partners, no direction known: Hspa12b [HuRI, IntAct; PMID 25416956, 32296183]; Icam4 [HuRI, IntAct; PMID 25416956, 32296183]; Inpp5k [HINT, HuRI, IntAct; PMID 33961781, 25416956, 32296183]; Klc4 [HINT, HuRI, IntAct; PMID 33961781, 25416956, 32296183]; Klhl38 [HuRI, IntAct; PMID 25416956, 32296183]; Krt1 [HINT, HuRI, IntAct; PMID 25910212, 32296183]; Krt2 [HINT, HuRI, IntAct; PMID 25910212, 25416956, 32296183]; Krt4 [HuRI, IntAct; PMID 25416956, 31515488, 32296183]; Krt5 [HuRI, IntAct; PMID 25416956, 32296183]; Krt6a [HINT, HuRI, IntAct; PMID 25910212, 25416956, 32296183]; Krt6b [HINT, HuRI, IntAct; PMID 25910212, 25416956, 32296183]; Krt71 [HuRI, IntAct; PMID 25416956, 32296183]; Krt75 [HuRI, IntAct; PMID 32296183]; Krt79 [HuRI, IntAct; PMID 25416956, 31515488, 32296183]; Krt8 [HuRI, IntAct; PMID 25416956, 32296183]; Krt81 [HINT, HuRI, IntAct; PMID 34133714, 25416956, 32296183]; Krt83 [HINT, HuRI, IntAct; PMID 34133714, 25416956, 32296183]; Krt85 [HuRI, IntAct; PMID 32296183]; Krt87 [HINT, HuRI, IntAct; PMID 34133714, 25416956, 32296183]; Leng1 [HINT, HuRI, IntAct; PMID 34133714, 25416956, 32296183]; Lmo4 [HuRI, IntAct; PMID 25416956, 32296183]; Mapkbp1 [HuRI, IntAct; PMID 25416956, 32296183]; Nup58 [HuRI, IntAct; PMID 32296183, 32814053]; P2rx7 [HuRI, IntAct; PMID 25416956, 32296183]; Pin1 [HuRI, IntAct; PMID 25416956, 32296183]; Pin1rt1 [HuRI, IntAct; PMID 25416956, 32296183]; Pkn1 [HuRI, IntAct; PMID 25416956, 32296183]; Pkn3 [HINT, HuRI, IntAct; PMID 33961781, 32296183]; Pkp2 [HINT, HuRI; PMID 34133714]; Ppp1r18 [HuRI, IntAct; PMID 25416956, 32296183]
- Binding partners, no direction known: Prf1 [HuRI, IntAct; PMID 25416956, 32296183]; Prpf31 [HINT, HuRI; PMID 34133714]; Psmg2 [HuRI, IntAct; PMID 25416956, 32296183]; Ptpmt1 [HuRI, IntAct; PMID 25416956, 32296183]; Radil [HuRI, IntAct; PMID 25416956, 32296183]; Ramac [HuRI, IntAct; PMID 25416956, 32296183]; Ramacl [HuRI, IntAct; PMID 25416956, 32296183]; Ribc1 [HuRI, IntAct; PMID 25416956, 32296183]; Rsph14 [HuRI, IntAct; PMID 25416956, 32296183]; Scnm1 [HuRI, IntAct; PMID 25416956, 32296183]; Sema4c [HuRI, IntAct; PMID 25416956, 32296183]; Shc3 [HuRI, IntAct; PMID 25416956, 32296183]; Siglech [HuRI, IntAct; PMID 25416956, 32296183]; Smarce1 [HuRI, IntAct; PMID 25416956, 32296183]; Smcp [HuRI, IntAct; PMID 25416956, 32296183]; Smg9 [HuRI, IntAct; PMID 25416956, 32296183]; Spon2 [HuRI, IntAct; PMID 25416956, 32296183]; Thap7 [HuRI, IntAct; PMID 25416956, 32296183]; Tle5 [HINT, InnateDB; PMID 36949045, 25416956]; Tmem106c [HuRI, IntAct; PMID 25416956, 32296183]; Traf4 [HuRI, IntAct; PMID 25416956, 32296183]; Tsg101 [HuRI, IntAct; PMID 25416956, 32296183]; Txlna [HINT, HuRI, IntAct; PMID 33961781, 25416956, 32296183]; Uxt [HuRI, IntAct; PMID 25416956, 32296183]; Znf569 [HuRI, IntAct; PMID 25416956, 32296183]